MapMan bin: Secondary metabolism > phenolics > flavonoid biosynthesis > flavones
Species: Olea europaea
Database: MapMan bin assignment (PLAZA 5.0)
Identifier: 9.2.2.4
Parent bin: Secondary metabolism > phenolics > flavonoid biosynthesis
Child terms with annotated genes: Secondary metabolism > phenolics > flavonoid biosynthesis > flavones > type-I flavone synthase (4); Secondary metabolism > phenolics > flavonoid biosynthesis > flavones > type-II flavone synthase (1)

Secondary metabolism > phenolics > flavonoid biosynthesis > flavones > type-I flavone synthase (4):
Oeu023696.1, Oeu035611.1, Oeu055399.1, Oeu064481.1

Secondary metabolism > phenolics > flavonoid biosynthesis > flavones > type-II flavone synthase (1):
- Oeu045359.1
